Galactose metabolism - Deferrivibrio metallireducens V6Fe1
KEGG pathway dmf00052
Organism: Deferrivibrio metallireducens V6Fe1
Projected from a reference pathway through KEGG orthologs, so not all of it need apply to this organism.
Only part of this genome's gene assignments is listed here.
Class: Metabolism > Carbohydrate metabolism

[Reactions]
UDP-alpha-D-galactose <=> UDP-glucose. UDP-glucose <=> UDP-alpha-D-galactose (R00291, EC 5.1.3.2). Catalysed by UDP-glucose 4-epimerase: galE (DSN97_06965).
